Glycosylphosphatidylinositol-anchor biosynthesis in Cryobacterium frigoriphilum

Class: Glycolipid biosynthesis. Proteins placed by automatic annotation (unreviewed entries).

Other members. Genes: E3T55_09255 (A0A4R9A1W9)
